Aminoacyl-tRNA biosynthesis - Prevotella mikamonis GTC17253
KEGG pathway pmik00970
Organism: Prevotella mikamonis GTC17253
Derived from the reference map by orthology, which does not show that the pathway is active here.
Only part of this genome's gene assignments is listed here.
Class: Genetic Information Processing > Translation

Reactions
L-Asparagine => L-Asparaginyl-tRNA(Asn). ATP + L-Asparagine + tRNA(Asn) <=> AMP + Diphosphate + L-Asparaginyl-tRNA(Asn) (R03648, EC 6.1.1.22). Catalysed by asparaginyl-tRNA synthetase: asnS (GTC17253_13040).
L-Glutamate => L-Glutamyl-tRNA(Glu). tRNA(Glu) + L-Glutamate + ATP <=> L-Glutamyl-tRNA(Glu) + Diphosphate + AMP (R05578, EC 6.1.1.17). Catalysed by glutamyl-tRNA synthetase: gltX (GTC17253_13220).
